Organism: Chara braunii
Source: MapMan bin assignment (PLAZA 5.0)

Genes assigned to this bin (2):
- CBR_g23775
- CBR_g50834

MapMan bin: Protein biosynthesis > organelle machinery > translation termination > peptide chain release factor (PrfA)
Identifier: 17.7.5.1
Parent bin: Protein biosynthesis > organelle machinery > translation termination
